L-methionine biosynthesis via de novo pathway in Nocardioides dokdonensis FR1436

Class: Amino-acid biosynthesis. Proteins placed by automatic annotation (unreviewed entries).

Sub-pathway: L-homoserine from L-aspartate
Step 1 of 3: aspartate kinase (EC 2.7.2.4). Genes: ask (I601_1530, A0A1A9GI97)
  L-aspartate + ATP = 4-phospho-L-aspartate + ADP [RHEA:23776]
Step 2 of 3: aspartate-semialdehyde dehydrogenase (EC 1.2.1.11). Genes: asd (I601_1531, A0A1A9GKI3)
  L-aspartate 4-semialdehyde + phosphate + NADP(+) = 4-phospho-L-aspartate + NADPH + H(+) [RHEA:24284]
Step 3 of 3: homoserine dehydrogenase (EC 1.1.1.3). Genes: hom (I601_3943, A0A1A9GSC3)
  L-homoserine + NAD(+) = L-aspartate 4-semialdehyde + NADH + H(+) [RHEA:15757]
  L-homoserine + NADP(+) = L-aspartate 4-semialdehyde + NADPH + H(+) [RHEA:15761]

Sub-pathway: L-methionine from L-homocysteine (MetH route)
Step 1 of 1: methionine synthase (EC 2.1.1.13). Genes: metH (I601_3332, A0A1A9GN62)
  (6S)-5-methyl-5,6,7,8-tetrahydrofolate + L-homocysteine = (6S)-5,6,7,8-tetrahydrofolate + L-methionine [RHEA:11172]

Sub-pathway: O-succinyl-L-homoserine from L-homoserine
Step 1 of 1: homoserine O-succinyltransferase (EC 2.3.1.46). Genes: metX (I601_1749, A0A1A9GKH8)
  L-homoserine + succinyl-CoA = O-succinyl-L-homoserine + CoA [RHEA:22008]
